1,6-anhydro-N-acetylmuramate degradation in Wenzhouxiangella limi

Class: Amino-sugar metabolism. Proteins placed by automatic annotation (unreviewed entries).

Member: anhydro-N-acetylmuramic acid kinase (EC 2.7.1.170). Genes: anmK (G3I74_00465, A0A845UVG1)
  1,6-anhydro-N-acetyl-beta-muramate + ATP + H2O = N-acetyl-D-muramate 6-phosphate + ADP + H(+) [RHEA:24952]
